L-phenylalanine biosynthesis in Neptunicella marina

Class: Amino-acid biosynthesis. Proteins placed by automatic annotation (unreviewed entries).

Sub-pathway: phenylpyruvate from prephenate
Step 1 of 1: prephenate dehydratase (EC 4.2.1.51); chorismate mutase (EC 5.4.99.5). Genes: pheA (H8B19_15125, A0A8J6M6L9)
  prephenate + H(+) = 3-phenylpyruvate + CO2 + H2O [RHEA:21648]
  chorismate = prephenate [RHEA:13897]
